A KEGG organism pathway
Organism: Streptomyces fagopyri (Prokaryotes > Bacteria > Actinomycetota > Streptomyces)
Derived from the reference map by orthology, which does not show that the pathway is active here.

Reaction sequence 1
1. Sulfate <=> Adenylyl sulfate. ATP + Sulfate <=> Diphosphate + Adenylyl sulfate (R00529, EC 2.7.7.4). Catalysed by sulfate adenylyltransferase subunit 1: GFH48_10765, GFH48_36425; sulfate adenylyltransferase subunit 2: cysD (GFH48_10760), cysD (GFH48_36420).
2. Adenylyl sulfate => 3'-Phosphoadenylyl sulfate. ATP + Adenylyl sulfate <=> ADP + 3'-Phosphoadenylyl sulfate (R00509, EC 2.7.1.25). Catalysed by adenylylsulfate kinase: cysC (GFH48_10755).
3. 3'-Phosphoadenylyl sulfate => Sulfite. Thioredoxin + 3'-Phosphoadenylyl sulfate <=> Thioredoxin disulfide + Sulfite + Adenosine 3',5'-bisphosphate (R02021, EC 1.8.4.8). Catalysed by phosphoadenosine phosphosulfate reductase: GFH48_10750.
4. Sulfite <=> Hydrogen sulfide. Hydrogen sulfide + 3 NADP+ + 3 H2O <=> Sulfite + 3 NADPH + 3 H+ (R00858, EC 1.8.1.2). Catalysed by sulfite reductase (NADPH) flavoprotein alpha-component: GFH48_11390. Alternatively: Hydrogen sulfide + 6 Oxidized ferredoxin + 3 H2O <=> Sulfite + 6 Reduced ferredoxin + 6 H+ (R00859, EC 1.8.7.1). Catalysed by sulfite reductase (ferredoxin): GFH48_10740.

Further reactions
  O-Acetyl-L-serine + Hydrogen sulfide => L-Cysteine. O-Acetyl-L-serine + Hydrogen sulfide <=> L-Cysteine + Acetate (R00897, EC 2.5.1.47). Catalysed by cysteine synthase: GFH48_36215.
  Thiosulfate => Tetrathionate. 2 Thiosulfate + Decylubiquinone <=> Tetrathionate + Decylubiquinol (R07177, EC 1.8.5.2). Catalysed by thiosulfate dehydrogenase (quinone) large subunit: GFH48_17025, GFH48_23065.
  O-Succinyl-L-homoserine + Hydrogen sulfide => Succinate + L-Homocysteine. O-Succinyl-L-homoserine + Hydrogen sulfide <=> L-Homocysteine + Succinate (R01288, EC 2.5.1.48). Catalysed by cystathionine gamma-synthase: GFH48_16100.
  Thiosulfate => Sulfite. Thiosulfate + Cyanide ion <=> Sulfite + Thiocyanate (R01931, EC 2.8.1.1). Catalysed by thiosulfate/3-mercaptopyruvate sulfurtransferase: GFH48_11560, GFH48_22025.
  Alkanesulfonate => Sulfite. Alkanesulfonate + Reduced FMN + Oxygen <=> Aldehyde + FMN + Sulfite + H2O (R07210, EC 1.14.14.5). Catalysed by FMN reductase: GFH48_03360, GFH48_18230, ssuE (GFH48_37385); alkanesulfonate monooxygenase: GFH48_37395.
  Dimethyl sulfone => Methanesulfonic acid. Dimethyl sulfone + 2 Reduced FMN + 2 Oxygen <=> Methanesulfonic acid + Formaldehyde + 2 FMN + 2 H2O (R10203, EC 1.14.14.35). Catalysed by dimethylsulfone monooxygenase: sfnG (GFH48_37375).
  Methanesulfonic acid => Sulfite. Methanesulfonic acid + Reduced FMN + Oxygen <=> FMN + Sulfite + H2O + Formaldehyde (R10206, EC 1.14.14.34, 1.14.14.5). Catalysed by FMN reductase: GFH48_03360, GFH48_18230, ssuE; alkanesulfonate monooxygenase: GFH48_37395.

Other genes on the map
  GFH48_10775: aliphatic sulfonate ABC transporter substrate-binding protein [K15553]
  GFH48_10780: ATP-binding cassette domain-containing protein [K15555; EC 7.6.2.14]
  GFH48_10785: ABC transporter permease subunit [K15554]
  GFH48_11670: transporter substrate-binding domain-containing protein [K15553]
  GFH48_11675: ABC transporter permease subunit [K15554]
  GFH48_11680: ATP-binding cassette domain-containing protein [K15555; EC 7.6.2.14]
  GFH48_35480: aliphatic sulfonate ABC transporter substrate-binding protein [K15553]
  GFH48_35485: ATP-binding cassette domain-containing protein [K15555; EC 7.6.2.14]
  GFH48_35490: ABC transporter permease subunit [K15554]

Compounds on the reference map, across all species
Acetate; Succinate; 3'-Phosphoadenylyl sulfate; Adenosine 3',5'-bisphosphate; Sulfate; L-Serine; L-Methionine; Acetaldehyde; Sulfur; Sulfite; L-Cysteine; L-Homocysteine; Propanoate; Adenylyl sulfate; Taurine; L-Homoserine; Hydrogen sulfide; Thiosulfate; Methanethiol; Acrylic acid; Dimethyl sulfide; Propenoyl-CoA; O-Acetyl-L-serine; 3-Hydroxypropanoate; O-Succinyl-L-homoserine; 4-Methylthio-2-oxobutanoic acid; Trithionate; Tetrathionate; S-Methyl-L-methionine; 2-(Methylthio)ethanesulfonate; S,S-Dimethyl-beta-propiothetin; 3-(Methylthio)propanoate; Dimethyl sulfone; Dimethyl sulfoxide; Methanesulfonic acid; Alkanesulfonate; S-Sulfanylglutathione; Polysulfide; 3-(Methylthio)propanoyl-CoA; 3-(Methylthio)acryloyl-CoA; (2R)-2-Hydroxy-4-(methylsulfanyl)butanoate; (2R)-4-(Dimethylsulfaniumyl)-2-hydroxybutanoate; Protein-trisulfide; 3-Aminopropyl(dimethyl)sulfanium; 3-Dimethylsulfoniopropionaldehyde

Name of this pathway: Sulfur metabolism - Streptomyces fagopyri
KEGG pathway sfy00920
Class: Metabolism > Energy metabolism

Sulfur is an essential element for life and the metabolism of organic sulfur compounds plays an important role in the global sulfur cycle. Sulfur occurs in various oxidation states ranging from +6 in sulfate to -2 in sulfide (H2S). Sulfate reduction can occur in both an energy consuming assimilatory pathway and an energy producing dissimilatory pathway. The assimilatory pathway, which is found in a wide range of organisms, produces reduced sulfur compounds for the biosynthesis of S-containing amino acids and does not lead to direct excretion of sulfide. In the dissimilatory pathway, which is restricted to obligatory anaerobic bacterial and archaeal lineages, sulfate (or sulfur) is the terminal electron acceptor of the respiratory chain producing large quantities of inorganic sulfide. Both pathways start from the activation of sulfate by reaction with ATP to form adenylyl sulfate (APS). In the assimilatory pathway APS is converted to 3'-phosphoadenylyl sulfate (PAPS) and then reduced to sulfite, and sulfite is further reduced to sulfide by the assimilatory sulfite reductase. In the dissimilatory pathway APS is directly reduced to sulfite, and sulfite is further reduced to sulfide by the dissimilatory sulfite reductase. The capacity for oxidation of sulfur is quite widespread among bacteria and archaea, comprising phototrophs and chemolithoautotrophs. The SOX (sulfur-oxidation) system is a well-known sulfur oxidation pathway and is found in both photosynthetic and non-photosynthetic sulfur-oxidizing bacteria. Green sulfur bacteria and purple sulfur bacteria carry out anoxygenic photosynthesis with reduced sulfur compounds such as sulfide and elemental sulfur, as well as thiosulfate (in some species with the SOX system), as the electron donor for photoautotrophic growth. In some chemolithoautotrophic sulfur oxidizers (such as Thiobacillus denitrificans), it has been suggested that dissimilatory sulfur reduction enzymes operate in the reverse direction, forming a sulfur oxidation pathway from sulfite to APS and then to sulfate.

Modules complete in this genome
  Assimilatory sulfate reduction, sulfate => H2S (M00176)

Related pathways
  Glycine, serine and threonine metabolism; Cysteine and methionine metabolism; Propanoate metabolism; Methane metabolism; Other carbon fixation pathways
